Organism: Reinekea forsetii. Proteins placed by automatic annotation (unreviewed entries).

Sub-pathway: 7,8-dihydrofolate from 2-amino-4-hydroxy-6-hydroxymethyl-7,8-dihydropteridine diphosphate and 4-aminobenzoate
Step 2 of 2: tetrahydrofolate synthase (EC 6.3.2.17); dihydrofolate synthase (EC 6.3.2.12). Genes: folC (REIFOR_01986, A0A2K8KTC0)
  (6S)-5,6,7,8-tetrahydrofolyl-(gamma-L-Glu)(n) + L-glutamate + ATP = (6S)-5,6,7,8-tetrahydrofolyl-(gamma-L-Glu)(n+1) + ADP + phosphate + H(+) [RHEA:10580]
  7,8-dihydropteroate + L-glutamate + ATP = 7,8-dihydrofolate + ADP + phosphate + H(+) [RHEA:23584]
  (6R)-5,10-methylenetetrahydrofolyl-(gamma-L-Glu)(n) + L-glutamate + ATP = (6R)-5,10-methylenetetrahydrofolyl-(gamma-L-Glu)(n+1) + ADP + phosphate + H(+) [RHEA:51912]
  10-formyltetrahydrofolyl-(gamma-L-Glu)(n) + L-glutamate + ATP = 10-formyltetrahydrofolyl-(gamma-L-Glu)(n+1) + ADP + phosphate + H(+) [RHEA:51904]

Sub-pathway: 5,6,7,8-tetrahydrofolate from 7,8-dihydrofolate
Step 1 of 1: dihydrofolate reductase (EC 1.5.1.3). Genes: REIFOR_00167 (A0A2K8KPS5)
  (6S)-5,6,7,8-tetrahydrofolate + NADP(+) = 7,8-dihydrofolate + NADPH + H(+) [RHEA:15009]

Not placed at a step:
Other members. Genes: REIFOR_00862 (A0A2K8KME6), REIFOR_02602 (A0A2K8KZB9)

Pathway: tetrahydrofolate biosynthesis (cofactor biosynthesis) in Reinekea forsetii.
